Organism: Panicum hallii
Source: PhalliiCyc enzyme list, placed on PMN pathways by enzyme name (computationally predicted pathway/genome database)

Steps:
1. 5-hydroxy-CTP + H2O => 5-hydroxy-CMP + diphosphate + H+ (EC 3.6.1)
   no enzyme is linked to this step in the database
2. dUTP + H2O => H+ + dUMP + diphosphate (EC 3.6.1.23, 3.6.1.9)
   enzyme: dUTP diphosphatase, encoded by Pahal.9G140700
3. dCTP + H2O => H+ + dCMP + diphosphate (EC 3.6.1.9, 3.6.1.12, 3.6.1.65)
   enzyme: dCTP pyrophosphohydrolase, encoded by Pahal.7G219800, Pahal.7G104600, Pahal.1G193400

Genes (4): Pahal.9G140700, Pahal.7G219800, Pahal.7G104600, Pahal.1G193400

Pathway name: pyrimidine deoxyribonucleotides dephosphorylation

Identifier: PWY-7206
Pathway class: Metabolic Clusters; Pyrimidine Deoxyribonucleoside Degradation
Evidence in the reference record: experimental
